# Glycolysis / Gluconeogenesis - Amycolatopsis cynarae
KEGG pathway acyn00010
Organism: Amycolatopsis cynarae (Prokaryotes > Bacteria > Actinomycetota > Amycolatopsis)
Derived from the reference map by orthology, which does not show that the pathway is active here.
Only part of this genome's gene assignments is listed here.
Class: Metabolism > Carbohydrate metabolism

Glycolysis is the process of converting glucose into pyruvate and generating small amounts of ATP (energy) and NADH (reducing power). It is a central pathway that produces important precursor metabolites: six-carbon compounds of glucose-6P and fructose-6P and three-carbon compounds of glycerone-P, glyceraldehyde-3P, glycerate-3P, phosphoenolpyruvate, and pyruvate. Acetyl-CoA, another important precursor metabolite, is produced by oxidative decarboxylation of pyruvate. When the enzyme genes of this pathway are examined in completely sequenced genomes, the reaction steps of three-carbon compounds from glycerone-P to pyruvate form a conserved core module, which is found in almost all organisms and which sometimes contains operon structures in bacterial genomes. Gluconeogenesis is a synthesis pathway of glucose from noncarbohydrate precursors. It is essentially a reversal of glycolysis with minor variations of alternative paths.

## Glycolysis (Embden-Meyerhof pathway), glucose => pyruvate (module M00001, complete in this genome)
Step 1: alpha-D-Glucose => alpha-D-Glucose 6-phosphate. Reaction R01786 or R02189 or R09085.
Step 2: alpha-D-Glucose 6-phosphate <=> D-Fructose 6-phosphate. Reaction R13199.
Step 3: D-Fructose 6-phosphate => D-Fructose 1,6-bisphosphate. ATP + D-Fructose 6-phosphate <=> ADP + D-Fructose 1,6-bisphosphate (R00756, EC 2.7.1.11). Catalysed by ATP-dependent phosphofructokinase / diphosphate-dependent phosphofructokinase: ORV05_06975.
Step 4: D-Fructose 1,6-bisphosphate <=> Glycerone phosphate + D-Glyceraldehyde 3-phosphate (R01068, EC 4.1.2.13). Catalysed by fructose-bisphosphate aldolase, class II: fbaA (ORV05_33795).
Step 5: Glycerone phosphate <=> D-Glyceraldehyde 3-phosphate. D-Glyceraldehyde 3-phosphate <=> Glycerone phosphate (R01015, EC 5.3.1.1). Catalysed by triosephosphate isomerase (TIM): tpiA (ORV05_18635).
Step 6: D-Glyceraldehyde 3-phosphate <=> 3-Phospho-D-glyceroyl phosphate. D-Glyceraldehyde 3-phosphate + Orthophosphate + NAD+ <=> 3-Phospho-D-glyceroyl phosphate + NADH + H+ (R01061, EC 1.2.1.12). Catalysed by glyceraldehyde 3-phosphate dehydrogenase (phosphorylating): gap (ORV05_14610), gap (ORV05_18645).
Step 7: 3-Phospho-D-glyceroyl phosphate <=> 3-Phospho-D-glycerate. Reaction R01512.
Step 8: 3-Phospho-D-glycerate <=> 2-Phospho-D-glycerate. Reaction R01518.
Step 9: 2-Phospho-D-glycerate <=> Phosphoenolpyruvate. 2-Phospho-D-glycerate <=> Phosphoenolpyruvate + H2O (R00658, EC 4.2.1.11). Catalysed by enolase 1/2/3: eno (ORV05_01955).
Step 10: Phosphoenolpyruvate => Pyruvate. ATP + Pyruvate <=> ADP + Phosphoenolpyruvate (R00200, EC 2.7.1.40). Catalysed by pyruvate kinase: pyk (ORV05_07005).

## Further reactions
- D-Fructose 1,6-bisphosphate => D-Fructose 6-phosphate. D-Fructose 1,6-bisphosphate + H2O <=> D-Fructose 6-phosphate + Orthophosphate (R00762, EC 3.1.3.11). Catalysed by fructose-1,6-bisphosphatase II: glpX (ORV05_02445).
- Pyruvate <=> Acetyl-CoA. 2 Reduced ferredoxin + Acetyl-CoA + CO2 + 2 H+ <=> 2 Oxidized ferredoxin + Pyruvate + CoA (R01196, EC 1.2.7.1, 1.2.7.11). Catalysed by pyruvate ferredoxin oxidoreductase beta subunit: ORV05_27115; pyruvate ferredoxin oxidoreductase gamma subunit: ORV05_27105; 2-oxoglutarate/2-oxoacid ferredoxin oxidoreductase subunit beta: ORV05_30565.
- Pyruvate + Thiamin diphosphate => 2-(alpha-Hydroxyethyl)thiamine diphosphate. Pyruvate + Thiamin diphosphate <=> 2-(alpha-Hydroxyethyl)thiamine diphosphate + CO2 (R00014, EC 1.2.4.1). Catalysed by pyruvate dehydrogenase E1 component subunit alpha: pdhA (ORV05_08855), pdhA (ORV05_14405); pyruvate dehydrogenase E1 component subunit beta: ORV05_14400; pyruvate dehydrogenase E1 component: aceE (ORV05_05305).
- 2-(alpha-Hydroxyethyl)thiamine diphosphate + Enzyme N6-(lipoyl)lysine <=> [Dihydrolipoyllysine-residue acetyltransferase] S-acetyldihydrolipoyllysine + Thiamin diphosphate (R03270, EC 1.2.4.1). Catalysed by pyruvate dehydrogenase E1 component subunit alpha: pdhA; pyruvate dehydrogenase E1 component subunit beta: ORV05_14400; pyruvate dehydrogenase E1 component: aceE.
- Enzyme N6-(dihydrolipoyl)lysine <=> Enzyme N6-(lipoyl)lysine. Enzyme N6-(dihydrolipoyl)lysine + NAD+ <=> Enzyme N6-(lipoyl)lysine + NADH + H+ (R07618, EC 1.8.1.4). Catalysed by dihydrolipoyl dehydrogenase: lpdA (ORV05_04650), lpdA (ORV05_05560).
- alpha-D-Glucose <=> beta-D-Glucose (R01602, EC 5.1.3.3). Catalysed by aldose 1-epimerase: ORV05_21580.
- D-Fructose 6-phosphate <=> D-Fructose 1,6-bisphosphate. Diphosphate + D-Fructose 6-phosphate <=> Orthophosphate + D-Fructose 1,6-bisphosphate (R00764, EC 2.7.1.90). Catalysed by ATP-dependent phosphofructokinase / diphosphate-dependent phosphofructokinase: ORV05_06975.
- Pyruvate <=> Phosphoenolpyruvate. ATP + Pyruvate + H2O <=> AMP + Phosphoenolpyruvate + Orthophosphate (R00199, EC 2.7.9.2). Catalysed by pyruvate, water dikinase: ppsA (ORV05_19825).
- Pyruvate <=> Phosphoenolpyruvate. ATP + Pyruvate + Orthophosphate <=> AMP + Phosphoenolpyruvate + Diphosphate (R00206, EC 2.7.9.1). Catalysed by pyruvate, orthophosphate dikinase: ORV05_25580.
- Acetate => Acetyl-CoA. ATP + Acetate + CoA <=> AMP + Diphosphate + Acetyl-CoA (R00235, EC 6.2.1.1). Catalysed by acetyl-CoA synthetase: ORV05_11635.
- Acetaldehyde <=> Acetate. Acetaldehyde + NAD+ + H2O <=> Acetate + NADH + H+ (R00710, EC 1.2.1.3). Catalysed by aldehyde dehydrogenase (NAD+): ORV05_08050, ORV05_29365.
- Acetaldehyde <=> Acetate. Acetaldehyde + NADP+ + H2O <=> Acetate + NADPH + H+ (R00711, EC 1.2.1.-). Catalysed by aldehyde dehydrogenase: ORV05_27180.
- Ethanol <=> Acetaldehyde. Ethanol + 2 Ferricytochrome c <=> 2 Ferrocytochrome c + Acetaldehyde + 2 H+ (R05198, EC 1.1.2.8). Catalysed by alcohol dehydrogenase (cytochrome c): ORV05_12595.

## Modules complete in this genome
- Glycolysis, core module involving three-carbon compounds (M00002)
- Gluconeogenesis, oxaloacetate => fructose-6P (M00003)
- Glycolysis (Embden-Meyerhof pathway), glucose => pyruvate (M00001)
